One subsystem of EMBL GEMs Sphingopyxis flava R11H, a genome-scale metabolic model of Sphingopyxis flava R11H: 5 reactions and 7 genes.
The model file names no subsystems; reactions are grouped by the subsystem or pathway that their identifiers have in BiGG, VMH, KEGG or MetaCyc, so a group may be only a fragment of its pathway.

- ATP + L-Glutamate + Ammonium → ADP + L-Glutamine + H+ + Phosphate in the cytosol. Glutamine synthetase (EC 6.3.1.2), encoded by WP_079638303.1.
- L-Glutamine + H2O → L-Glutamate + Ammonium in the cytosol. Glutaminase (EC 6.3.5.5), encoded by WP_079638807.1.
- L-Glutamate + H2O + Nicotinamide adenine dinucleotide → 2-Oxoglutarate + H+ + Nicotinamide adenine dinucleotide - reduced + Ammonium in the cytosol. Glutamate dehydrogenase  NAD (EC 1.4.1.4), encoded by WP_079637571.1 or WP_079638201.1.
- L-Glutamate + H2O + Nicotinamide adenine dinucleotide phosphate ⇌ 2-Oxoglutarate + H+ + Nicotinamide adenine dinucleotide phosphate - reduced + Ammonium in the cytosol. Glutamate dehydrogenase (NADP) (EC 1.4.1.4), encoded by WP_079637927.1 or WP_079638201.1.
- 2-Oxoglutarate + L-Glutamine + H+ + Nicotinamide adenine dinucleotide phosphate - reduced → 2 L-Glutamate + Nicotinamide adenine dinucleotide phosphate in the cytosol. Glutamate synthase (NADPH) (EC 1.4.1.13), encoded by WP_079638168.1 and WP_079638169.1.

Genes: WP_079638303.1, WP_079637571.1, WP_079638201.1, WP_079637927.1, WP_079638807.1, WP_079638168.1, WP_079638169.1

Subsystem: Glutamate metabolism